S-adenosylmethioninamine biosynthesis in Sporomusa malonica

Class: Amine and polyamine biosynthesis. Proteins placed by automatic annotation (unreviewed entries).

Sub-pathway: S-adenosylmethioninamine from S-adenosyl-L-methionine
Step 1 of 1: adenosylmethionine decarboxylase (EC 4.1.1.50). Genes: speD (SAMN04488500_12019, A0A1W2E342), speH (SAMN04488500_13337, A0A1W2EXB6)
  S-adenosyl-L-methionine + H(+) = S-adenosyl 3-(methylsulfanyl)propylamine + CO2 [RHEA:15981]
